Organism: Glycine max
Source: MapMan bin assignment (MapMan store resource 533)

Genes assigned to this bin (4):
- LOC100783578 (cell division cycle 20.2, cofactor of APC complex)
- LOC100784841 (cell division cycle 20.2, cofactor of APC complex)
- LOC100801495 (cell division cycle 20.2, cofactor of APC complex)
- LOC100811967 (cell division cycle 20.2, cofactor of APC complex)

MapMan bin: Cell division > cell cycle organisation > metaphase to anaphase transition > Anaphase-Promoting Complex/Cyclosome (APC/C)-dependent ubiquitination > activator protein (CDC20)
Identifier: 13.2.4.1.4
Parent bin: Cell division > cell cycle organisation > metaphase to anaphase transition > Anaphase-Promoting Complex/Cyclosome (APC/C)-dependent ubiquitination
